# Photosynthesis > photophosphorylation > photosystem I > LHC-I complex

Organism: Physcomitrium patens
Source: MapMan bin assignment (PLAZA 5.0)

Photosynthesis > photophosphorylation > photosystem I > LHC-I complex > component LHCa1 (4):
LOC112290678, Pp3c4_29270, Pp3c4_29150, LOC112280120

Photosynthesis > photophosphorylation > photosystem I > LHC-I complex > component LHCa2 (8):
LOC112287759 LOC112289979 LOC112273214 LOC112273321 Pp3c10_25410 Pp3c10_25415 Pp3c10_25371 Pp3c10_25360

Photosynthesis > photophosphorylation > photosystem I > LHC-I complex > component LHCa3 (4):
- LOC112283685 (photosystem I chlorophyll a/b-binding protein 3-1, chloroplastic)
- LOC112278439 (chlorophyll a-b binding protein 8, chloroplastic)
- LOC112278430 (chlorophyll a-b binding protein 8, chloroplastic)
- Pp3c16_16040

Photosynthesis > photophosphorylation > photosystem I > LHC-I complex > component LHCa4 (6):
LOC112287759, LOC112289979, Pp3c10_25360, Pp3c10_25371, Pp3c10_25410, Pp3c10_25415

Photosynthesis > photophosphorylation > photosystem I > LHC-I complex > component LHCa5 (1):
- LOC112281033 (photosystem I chlorophyll a/b-binding protein 5, chloroplastic)

Identifier: 1.1.4.1
Parent bin: Photosynthesis > photophosphorylation > photosystem I
Child terms with annotated genes: Photosynthesis > photophosphorylation > photosystem I > LHC-I complex > component LHCa1 (4); Photosynthesis > photophosphorylation > photosystem I > LHC-I complex > component LHCa2 (8); Photosynthesis > photophosphorylation > photosystem I > LHC-I complex > component LHCa3 (4); Photosynthesis > photophosphorylation > photosystem I > LHC-I complex > component LHCa4 (6); Photosynthesis > photophosphorylation > photosystem I > LHC-I complex > component LHCa5 (1)
